A KEGG organism pathway
Organism: Isoptericola dokdonensis (Prokaryotes > Bacteria > Actinomycetota > Isoptericola)
Projected from a reference pathway through KEGG orthologs, so not all of it need apply to this organism.

Genes:
  I598_0041: 16S ribosomal RNA [K01977]
  I598_0916: 16S ribosomal RNA [K01977]
  I598_2394: 16S ribosomal RNA [K01977]
  I598_2792: 16S ribosomal RNA [K01977]
  I598_0042: 23S ribosomal RNA [K01980]
  I598_0915: 23S ribosomal RNA [K01980]
  I598_2393: 23S ribosomal RNA [K01980]
  I598_2793: 23S ribosomal RNA [K01980]
  I598_0043: 5S ribosomal RNA [K01985]
  I598_0914: 5S ribosomal RNA [K01985]
  I598_2392: 5S ribosomal RNA [K01985]
  I598_2794: 5S ribosomal RNA [K01985]
  I598_0745: hypothetical protein [K02945]
  rpsB (I598_1065): 30S ribosomal protein S2 [K02967]
  rpsC (I598_1631): 30S ribosomal protein S3 [K02982]
  rpsD (I598_0565): 30S ribosomal protein S4 [K02986]
  rpsE (I598_1620): 30S ribosomal protein S5 [K02988]
  rpsF (I598_2529): 30S ribosomal protein S6 [K02990]
  rpsG (I598_1641): 30S ribosomal protein S7 [K02992]
  rpsH (I598_1623): 30S ribosomal protein S8 [K02994]
  rpsI (I598_1603): 30S ribosomal protein S9 [K02996]
  rpsJ (I598_1638): 30S ribosomal protein S10 [K02946]
  rpsK (I598_1611): 30S ribosomal protein S11 [K02948]
  rpsL (I598_1642): 30S ribosomal protein S12 [K02950]
  rpsM (I598_1612): 30S ribosomal protein S13 [K02952]
  rpsN (I598_0502): 30S ribosomal protein S14 [K02954]
  rpsZ (I598_1624): 30S ribosomal protein S14 type Z [K02954]
  rpsO (I598_1044): 30S ribosomal protein S15 [K02956]
  rpsP (I598_1078): 30S ribosomal protein S16 [K02959]
  rpsQ (I598_1628): 30S ribosomal protein S17 [K02961]
  rpsR1 (I598_2531): 30S ribosomal protein S18 1 [K02963]
  rpsS (I598_1633): 30S ribosomal protein S19 [K02965]
  rpsT (I598_0213): 30S ribosomal protein S20 [K02968]
  rplA (I598_1651): 50S ribosomal protein L1 [K02863]
  rplB (I598_1634): 50S ribosomal protein L2 [K02886]
  rplC (I598_1637): 50S ribosomal protein L3 [K02906]
  rplD (I598_1636): 50S ribosomal protein L4 [K02926]
  rplE (I598_1625): 50S ribosomal protein L5 [K02931]
  rplF (I598_1622): 50S ribosomal protein L6 [K02933]
  rplI (I598_2532): 50S ribosomal protein L9 [K02939]
  rplJ (I598_1646): 50S ribosomal protein L10 [K02864]
  rplK (I598_1652): 50S ribosomal protein L11 [K02867]
  rplL (I598_1645): 50S ribosomal protein L7/L12 [K02935]
  rplM (I598_1604): 50S ribosomal protein L13 [K02871]
  rplN (I598_1627): 50S ribosomal protein L14 [K02874]
  rplO (I598_1618): 50S ribosomal protein L15 [K02876]
  rplP (I598_1630): 50S ribosomal protein L16 [K02878]
  rplQ (I598_1609): 50S ribosomal protein L17 [K02879]
  rplR (I598_1621): 50S ribosomal protein L18 [K02881]
  rplS (I598_1074): 50S ribosomal protein L19 [K02884]
  rplT (I598_0936): 50S ribosomal protein L20 [K02887]
  rplU (I598_0155): 50S ribosomal protein L21 [K02888]
  rplV (I598_1632): 50S ribosomal protein L22 [K02890]
  rplW (I598_1635): 50S ribosomal protein L23 [K02892]
  rplX (I598_1626): 50S ribosomal protein L24 [K02895]
  rplY (I598_3192): 50S ribosomal protein L25 [K02897]
  rpmA (I598_0156): 50S ribosomal protein L27 [K02899]
  rpmB_1 (I598_0134): 50S ribosomal protein L28 [K02902]
  rpmB_2 (I598_0500): 50S ribosomal protein L28 [K02902]
  rpmC (I598_1629): 50S ribosomal protein L29 [K02904]
  rpmD (I598_1619): 50S ribosomal protein L30 [K02907]
  rpmE (I598_3418): 50S ribosomal protein L31 [K02909]
  rpmF (I598_0141): 50S ribosomal protein L32 [K02911]
  rpmG2_1 (I598_0501): 50S ribosomal protein L33 2 [K02913]
  rpmG2_2 (I598_1674): 50S ribosomal protein L33 2 [K02913]
  rpmH (I598_2508): 50S ribosomal protein L34 [K02914]
  rpmI (I598_0937): 50S ribosomal protein L35 [K02916]
  ykgO (I598_0503): 50S ribosomal protein L36 2 [K02919]
  rpmJ (I598_1613): 50S ribosomal protein L36 [K02919]

The pathway described above: Ribosome - Isoptericola dokdonensis
KEGG pathway ido03010
Class: Genetic Information Processing > Translation
